# Atmin
Organism: Mus musculus (translated from human by orthology)
Evidence: text mining, prediction, high-throughput screens or automatic expansion of pathway diagrams; not curated as such by hand
Identifier: Q6P9S1
Protein name: ATM interactor

Text-mined or predicted regulation:
Transcription factors without a cited paper, each regulates transcription of Atmin: Cebpa, Egr1, Ets1, Foxp1, Stat1 [PAZAR, DoRothEA confidence D]; Ctcf [ENCODE-proximal, HOCOMOCO, JASPAR, PAZAR, DoRothEA confidence C]; Zeb1 [ENCODE-proximal]